Organism: Rattus norvegicus (translated from human by orthology)
Evidence: text mining, prediction, high-throughput screens or automatic expansion of pathway diagrams; not curated as such by hand

Text-mined or predicted regulation:
1. Transcription factors without a cited paper, each regulates transcription of [this gene product]: A0A8I5ZMQ8, E2f4, Egr1, Esr1, Ets1, Fos, Foxp1, Spi1 [PAZAR, DoRothEA confidence D]; Tfap2a [ENCODE-proximal]; Tfap2c [ENCODE-proximal, HOCOMOCO, JASPAR, PAZAR, DoRothEA confidence C]

Target: Btbd1
Identifier: Q5RKI2